DOCK8: predicted functional interactions
Reactome functional interaction network. Organism: Homo sapiens.

- DOCK8 has a predicted functional interaction (classifier score) with CDC42 (0.93), DOCK6 (0.93), DOCK7 (0.88), LRCH1 (0.91), RHOF (0.89).